# IMPA1
Organism: Homo sapiens
Evidence: text mining, prediction, high-throughput screens or automatic expansion of pathway diagrams; not curated as such by hand
Identifier: P29218
Protein name: Inositol monophosphatase 1

Text-mined or predicted regulation:
1. Transcription factors without a cited paper, each regulates transcription of IMPA1: ETS1, FOXA1, HNF4A [PAZAR, DoRothEA confidence D]